MapMan bin: Chromatin organisation > DNA methylation > ROS1-mediated DNA demethylation > ROS1-recruitment complex > component IDM1
Species: Carpinus fangiana
Database: MapMan bin assignment (PLAZA 5.0)
Identifier: 12.5.3.2.2
Parent bin: Chromatin organisation > DNA methylation > ROS1-mediated DNA demethylation > ROS1-recruitment complex

Genes assigned to this bin (1):
- Cfa019583
